S phase

Organism: Brassica oleracea
Source: Plant Reactome R-BOL-9675781; GO: mitotic S phase (GO:0000084)

Inferred computationally, by protein orthology, from the curated rice pathway; names of forms and residue numbers follow that pathway's proteins.

Part of: Mitosis
Child pathways:
- Synthesis of DNA

Members (sub-pathways included) (44): Bo00920s060, Bo04628s010, Bo2g124520, Bo2g156290, Bo4g096570, Bo5g008170, Bo6g080210, Bo8g070990, Bo8g071000, Bo8g104150, LOC106295051, LOC106299956, LOC106300448, LOC106301166, LOC106301242, LOC106301528, LOC106303639, LOC106304548, LOC106306352, LOC106306552, LOC106307783, LOC106309708, LOC106311994, LOC106312404, LOC106313583, LOC106318763, LOC106320705, LOC106322948, LOC106323056, LOC106324668, LOC106324804, LOC106324839, LOC106325347, LOC106325870, LOC106327509, LOC106328279, LOC106328536, LOC106329116, LOC106329339, LOC106331643, LOC106332121, LOC106335644, LOC106339396, LOC106340080